Pathway: Porphyrin metabolism - Corynebacterium maris
KEGG pathway cmd00860
Organism: Corynebacterium maris (Prokaryotes > Bacteria > Actinomycetota > Corynebacterium)
Genes are placed on KEGG's reference pathway by orthology. The organism may not use every step.
Class: Metabolism > Metabolism of cofactors and vitamins

Porphyrins are a group of chemical compounds with the backbone ring structure consisting of four linked pyrrole units. Metal complexes of porphyrins, as well as those of corrinoids with the one-carbon shorter ring structure, play important biological roles. They include iron-containing heme, magnesium-containing chlorophyll, nickel-containing coenzyme F430 and cobalt-containing cobamide (such as vitamin B12 coenzyme) as shown in this map.

Heme biosynthesis, bacteria, glutamyl-tRNA => coproporphyrin III => heme (module M00926, complete in this genome):
(1) L-Glutamyl-tRNA(Glu) => (S)-4-Amino-5-oxopentanoate. L-Glutamyl-tRNA(Glu) + NADPH + H+ <=> (S)-4-Amino-5-oxopentanoate + tRNA(Glu) + NADP+ (R04109, EC 1.2.1.70). Catalysed by glutamyl-tRNA reductase: hemA (B841_02110).
(2) (S)-4-Amino-5-oxopentanoate => 5-Aminolevulinate. 5-Aminolevulinate <=> (S)-4-Amino-5-oxopentanoate (R02272, EC 5.4.3.8). Catalysed by glutamate-1-semialdehyde 2,1-aminomutase: B841_02160.
(3) 5-Aminolevulinate => Porphobilinogen. 2 5-Aminolevulinate <=> Porphobilinogen + 2 H2O (R00036, EC 4.2.1.24). Catalysed by porphobilinogen synthase: B841_02130.
(4) Porphobilinogen => Hydroxymethylbilane. 4 Porphobilinogen + H2O <=> Hydroxymethylbilane + 4 Ammonia (R00084, EC 2.5.1.61). Catalysed by hydroxymethylbilane synthase: hemC (B841_02115).
(5) Hydroxymethylbilane => Uroporphyrinogen III. Hydroxymethylbilane <=> Uroporphyrinogen III + H2O (R03165, EC 4.2.1.75). Catalysed by uroporphyrinogen III methyltransferase / synthase: B841_02125.
(6) Uroporphyrinogen III => Coproporphyrinogen III. Uroporphyrinogen III <=> Coproporphyrinogen III + 4 CO2 (R03197, EC 4.1.1.37). Catalysed by uroporphyrinogen decarboxylase: hemE (B841_02145).
(7) Coproporphyrinogen III => Coproporphyrin III. Coproporphyrinogen III + 3 Oxygen <=> Coproporphyrin III + 3 Hydrogen peroxide (R04178, EC 1.3.3.15). Catalysed by protoporphyrinogen/coproporphyrinogen III oxidase: B841_02150.
(8) Coproporphyrin III => Fe-coproporphyrin III. Fe-coproporphyrin III + 2 H+ <=> Coproporphyrin III + Fe2+ (R11329, EC 4.99.1.9). Catalysed by protoporphyrin/coproporphyrin ferrochelatase: hemH (B841_06940).
(9) Fe-coproporphyrin III => Heme. Fe-coproporphyrin III + 2 Hydrogen peroxide <=> Heme + 2 CO2 + 4 H2O (R11522, EC 1.3.98.5). Catalysed by hydrogen peroxide-dependent heme synthase: B841_07510.

Heme biosynthesis, plants and bacteria, glutamate => heme (module M00121, partly present):
(1) L-Glutamate => L-Glutamyl-tRNA(Glu). tRNA(Glu) + L-Glutamate + ATP <=> L-Glutamyl-tRNA(Glu) + Diphosphate + AMP (R05578, EC 6.1.1.17). Catalysed by glutamyl-tRNA synthetase: B841_01310, gltX (B841_06100).
(2) L-Glutamyl-tRNA(Glu) => (S)-4-Amino-5-oxopentanoate. Reaction R04109 (hemA), as in step 1 of module M00926.
(3) (S)-4-Amino-5-oxopentanoate => 5-Aminolevulinate. Reaction R02272 (B841_02160), as in step 2 of module M00926.
(4) 5-Aminolevulinate => Porphobilinogen. Reaction R00036 (B841_02130), as in step 3 of module M00926.
(5) Porphobilinogen => Hydroxymethylbilane. Reaction R00084 (hemC), as in step 4 of module M00926.
(6) Hydroxymethylbilane => Uroporphyrinogen III. Reaction R03165 (B841_02125), as in step 5 of module M00926.
(7) Uroporphyrinogen III => Coproporphyrinogen III. Reaction R03197 (hemE), as in step 6 of module M00926.
(8) Coproporphyrinogen III => Protoporphyrinogen IX. Reaction R03220 or R06895. No gene is listed for this step.
(9) Protoporphyrinogen IX => Protoporphyrin. Protoporphyrinogen IX + 3 Oxygen <=> Protoporphyrin + 3 Hydrogen peroxide (R03222, EC 1.3.3.4). Catalysed by protoporphyrinogen/coproporphyrinogen III oxidase: B841_02150.
(10) Protoporphyrin => Heme. Protoporphyrin + Fe2+ <=> Heme + 2 H+ (R00310, EC 4.98.1.1). Catalysed by protoporphyrin/coproporphyrin ferrochelatase: hemH.

Further reactions:
Uroporphyrinogen III => Precorrin 2. 2 S-Adenosyl-L-methionine + Uroporphyrinogen III <=> 2 S-Adenosyl-L-homocysteine + Precorrin 2 (R03194, EC 2.1.1.107). Catalysed by uroporphyrin-III C-methyltransferase: B841_08060; uroporphyrinogen III methyltransferase / synthase: B841_02125.
Dimethylbenzimidazole => N1-(5-Phospho-alpha-D-ribosyl)-5,6-dimethylbenzimidazole. Nicotinate D-ribonucleotide + Dimethylbenzimidazole <=> Nicotinate + N1-(5-Phospho-alpha-D-ribosyl)-5,6-dimethylbenzimidazole + H+ (R04148, EC 2.4.2.21). Catalysed by nicotinate-nucleotide--dimethylbenzimidazole phosphoribosyltransferase: cobT (B841_08965).
N1-(5-Phospho-alpha-D-ribosyl)-5,6-dimethylbenzimidazole => alpha-Ribazole. N1-(5-Phospho-alpha-D-ribosyl)-5,6-dimethylbenzimidazole + H2O <=> alpha-Ribazole + Orthophosphate (R04594, EC 3.1.3.73). Catalysed by ribonuclease H / adenosylcobalamin/alpha-ribazole phosphatase: B841_09120.
Fe-coproporphyrin III => Heme. Fe-coproporphyrin III + 2 S-Adenosyl-L-methionine <=> Heme + 2 CO2 + 2 5'-Deoxyadenosine + 2 L-Methionine (R12002, EC 1.3.98.6). Catalysed by AdoMet-dependent heme synthase: B841_08285.
Uroporphyrinogen I => Coproporphyrinogen I. Uroporphyrinogen I <=> Coproporphyrinogen I + 4 CO2 (R04972, EC 4.1.1.37). Catalysed by uroporphyrinogen decarboxylase: hemE.
Protoporphyrin => Magnesium protoporphyrin. ATP + Protoporphyrin + Magnesium cation + H2O <=> ADP + Orthophosphate + Magnesium protoporphyrin + 2 H+ (R03877, EC 6.6.1.1). Catalysed by magnesium chelatase subunit I: B841_04815.
Heme => Heme O. Heme + H2O + trans,trans-Farnesyl diphosphate <=> Heme O + Diphosphate (R07411, EC 2.5.1.141). Catalysed by heme o synthase: B841_07050.
Heme O => Heme A. Heme O + H2O + 2 Acceptor <=> Heme A + 2 Reduced acceptor (R07412, EC 1.17.99.9). Catalysed by heme a synthase: B841_07045.
Heme => Biliverdin + Fe2+. Heme + 6 Reduced ferredoxin + 3 Oxygen + 6 H+ <=> Biliverdin + Fe2+ + CO + 6 Oxidized ferredoxin + 3 H2O (R11579, EC 1.14.15.20). Catalysed by heme oxygenase (biliverdin-producing, ferredoxin): B841_09030.

Modules complete in this genome:
Heme biosynthesis, bacteria, glutamyl-tRNA => coproporphyrin III => heme (M00926)
